Regulon: Sp_057060_uotc targets
Species: Spinacia oleracea
Database: PlantRegMap
Method: promoter scan with the factor's binding motif, no further support

Genes with the motif in their promoter (580):
Sp_173190_gpjd, Sp_068240_kqrd, Sp_147081z5730, Sp_149610_swsu, Sp_209211z15886, Sp_051490_eeej, Sp_155330_rqps, Sp_030190_yata, Sp_189030_dxuq, Sp_076060_ozzg, Sp_209961z16705, Sp_075531z2657, Sp_163870_noif, Sp_053440_txtw, Sp_210211z16859, Sp_208331z13666, Sp_209881z16657, Sp_094300_dgsf, Sp_015010_rips, Sp_064311z2284, Sp_210150_jmhx, Sp_210410_kogx, Sp_074710_izry, Sp_073150_yskr, Sp_135590_akae,
Sp_050470_ptpo, Sp_211881z17747, Sp_208571z14335, Sp_124241z4703, Sp_074880_qxcj, Sp_154520_ewdr, Sp_120780_ppyi, Sp_132701z5058, Sp_004370_hrut, Sp_208801z15114, Sp_122560_reag, Sp_009850_thwd, Sp_209311z16135, Sp_069860_zqox, Sp_025510_dfoi, Sp_208181z13055, Sp_208560_kgxr, Sp_208521z14230, Sp_016590_qhaw, Sp_050710_kezc, Sp_101520_mndq, Sp_132710_epzh, Sp_057340_mrdx, Sp_094630_xhhn, Sp_077550_yisi,
Sp_208130_rxex, Sp_117611z4472, Sp_208571z14421, Sp_107410_ucwr, Sp_117000_mfnw, Sp_210211z16834, Sp_119060_smfy, Sp_208591z14531, Sp_209461z16247, Sp_043581z1655, Sp_116240_kupa, Sp_100100_dkgu, Sp_208071z12739, Sp_050760_hcts, Sp_031941z1172, Sp_145740_gwrq, Sp_011200_tqii, Sp_080930_sjof, Sp_028090_pzqt, Sp_209591z16352, Sp_026180_qgyj, Sp_024880_etep, Sp_210641z17224, Sp_098500_tquf, Sp_208591z14565,
Sp_057640_tnjo, Sp_183400_uoon, Sp_114490_nfoo, Sp_107010_iqpe, Sp_209061z15667, Sp_030500_fufn, Sp_189921z9550, Sp_129260_piwt, Sp_023740_theh, Sp_212150_xxow, Sp_083920_qekq, Sp_140181z5387, Sp_206241z12022, Sp_061360_dwsd, Sp_211201z17391, Sp_119230_rfqm, Sp_208551z14296, Sp_208781z14928, Sp_082720_kfhh, Sp_006040_dhkx, Sp_210521z17117, Sp_189281z9386, Sp_107981z3988, Sp_208451z14042, Sp_048140_ppdf,
Sp_174021z7854, Sp_003110_rkzf, Sp_208061z12723, Sp_138130_szqy, Sp_177180_nfor, Sp_055770_zygu, Sp_008320_zpjp, Sp_100810_chyc, Sp_210100_srge, Sp_119480_cxqc, Sp_193360_fuxg, Sp_037820_qoqj, Sp_130430_iokm, Sp_209451z16243, Sp_204421z11744, Sp_159860_pync, Sp_210001z16759, Sp_031060_hgrz, Sp_018970_psec, Sp_085230_xhfw, Sp_209231z15969, Sp_062820_uoma, Sp_155340_jdzm, Sp_080660_egdm, Sp_065400_djzn,
Sp_080530_cqww, Sp_146270_izds, Sp_073580_gtzs, Sp_036200_zdur, Sp_136650_fnef, Sp_097000_ahyn, Sp_164281z6884, Sp_093070_spya, Sp_202921z11416, Sp_028800_hini, Sp_021920_mmsq, Sp_072110_mwiu, Sp_048890_qmyh, Sp_073711z2575, Sp_034790_ufqc, Sp_187750_xjon, Sp_019680_tgon, Sp_208181z13052, Sp_091961z3252, Sp_184500_ouuk, Sp_208781z15093, Sp_068000_dsra, Sp_058570_eszd, Sp_069920_hfik, Sp_208591z14472,
Sp_209351z16183, Sp_019900_odkk, Sp_176740_aztz, Sp_053940_cqkz, Sp_120850_ssih, Sp_089920_nacf, Sp_056301z2027, Sp_189900_jcge, Sp_098870_crhf, Sp_163700_odhe, Sp_008770_eqyh, Sp_103450_xaya, Sp_210721z17261, Sp_214740_kqeg, Sp_209121z15800, Sp_158811z6468, Sp_128160_nrqt, Sp_163460_kccu, Sp_211371z17487, Sp_083280_yewa, Sp_203111z11507, Sp_110450_wrcq, Sp_038250_ifjz, Sp_208951z15444, Sp_062740_nkok,
Sp_208921z15365, Sp_142220_tjnn, Sp_067740_pdik, Sp_182470_frzr, Sp_007700_hjnd, Sp_172130_mkfj, Sp_187071z9109, Sp_107261z3943, Sp_072240_rtyf, Sp_208771z14877, Sp_183981z8746, Sp_035500_jria, Sp_044050_kpgw, Sp_097420_peup, Sp_211691z17658, Sp_004920_iptc, Sp_096990_cnyg, Sp_038020_ynne, Sp_145140_ghpp, Sp_056210_xnxk, Sp_190370_eoqf, Sp_050060_angp, Sp_082640_zijz, Sp_022410_pnpr, Sp_049280_dqke,
Sp_107261z3942, Sp_006060_sazz, Sp_200630_cesx, Sp_019870_hwfg, Sp_012560_pfam, Sp_011960_yujh, Sp_077090_sihd, Sp_077110_fsdj, Sp_154030_nsyq, Sp_094991z3398, Sp_189290_mwwp, Sp_117330_zsjj, Sp_144610_yxzy, Sp_081451z2847, Sp_001420_ycmt, Sp_040620_gudh, Sp_059670_uchn, Sp_184910_opyu, Sp_079790_yrue, Sp_022490_rtjp, Sp_002071z77, Sp_026980_agas, Sp_008871z497, Sp_169470_sfrd, Sp_121190_ouox,
Sp_133140_staj, Sp_180320_prhk, Sp_083640_rknd, Sp_188850_momc, Sp_210331z16934, Sp_054370_dsqe, Sp_160460_eggs, Sp_070480_esgt, Sp_162230_duyh, Sp_124300_epgn, Sp_142700_kogu, Sp_071370_dqpg, Sp_097650_cyaa, Sp_051400_djno, Sp_161710_kitf, Sp_156101z6277, Sp_159851z6560, Sp_034161z1257, Sp_001310_dpqn, Sp_069810_ixjt, Sp_010990_jntr, Sp_150700_xzyq, Sp_101980_gqoz, Sp_088621z3130, Sp_164080_isud,
Sp_144180_nqnx, Sp_119610_khgm, Sp_210351z16970, Sp_102480_rmsm, Sp_029580_tzjg, Sp_206241z12046, Sp_212540_xmkr, Sp_159350_fmrp, Sp_139420_apag, Sp_026380_phtr, Sp_206241z12036, Sp_034730_xuas, Sp_209591z16353, Sp_069980_emke, Sp_104380_perg, Sp_015271z716, Sp_208451z14041, Sp_094970_fnas, Sp_210521z17132, Sp_129560_ytqz, Sp_208541z14254, Sp_039110_qhjf, Sp_122180_urkc, Sp_208031z12516, Sp_043020_rtxt,
Sp_160260_cegg, Sp_111800_fumr, Sp_100190_jdem, Sp_182050_sppg, Sp_062220_hyyg, Sp_142310_fwnd, Sp_072141z2528, Sp_005611z387, Sp_199760_mdnf, Sp_208571z14416, Sp_151860_rrfr, Sp_116120_fgjf, Sp_024820_ycrm, Sp_171690_nomz, Sp_173150_dpmq, Sp_136531z5212, Sp_156960_nmfh, Sp_180840_gmwi, Sp_022940_xnpa, Sp_208741z14824, Sp_050491z1831, Sp_156560_qfuz, Sp_207821z12392, Sp_012840_esng, Sp_208191z13130,
Sp_020420_jnzx, Sp_149670_accz, Sp_060190_nsuj, Sp_202500_dytg, Sp_030650_smrf, Sp_212371z17949, Sp_097170_ndmh, Sp_208781z15055, Sp_217010_giuf, Sp_201951z11150, Sp_096950_iexf, Sp_212511z17986, Sp_066170_jdzd, Sp_208521z14229, Sp_132531z5053, Sp_088390_wfxs, Sp_204421z11745, Sp_208131z12918, Sp_098100_aisp, Sp_199591z10883, Sp_065560_taim, Sp_171150_zken, Sp_034920_hsit, Sp_022740_yowa, Sp_044320_gkjn,
Sp_210211z16858, Sp_041710_wxzs, Sp_088880_uogk, Sp_033780_engz, Sp_043370_iskm, Sp_159950_eyst, Sp_010700_yous, Sp_113860_deqs, Sp_018590_jjdd, Sp_209921z16691, Sp_069300_ekmy, Sp_055650_fznp, Sp_030730_ytxo, Sp_121900_caha, Sp_191980_ehnz, Sp_169300_ectk, Sp_087900_kyzu, Sp_028560_swuw, Sp_211211z17396, Sp_006870_fwpd, Sp_153970_gmxy, Sp_125940_makd, Sp_068030_nefx, Sp_129030_mmca, Sp_120460_ummn,
Sp_027840_qkng, Sp_101000_kqna, Sp_208951z15479, Sp_213241z18109, Sp_126150_hdcd, Sp_208551z14285, Sp_189281z9385, Sp_002880_aizx, Sp_078850_fecr, Sp_208201z13174, Sp_201690_eyer, Sp_119000_usfu, Sp_179720_shie, Sp_208541z14255, Sp_169260_jaof, Sp_004221z131, Sp_193030_ssdy, Sp_195730_inry, Sp_129050_sdys, Sp_209801z16569, Sp_162410_ishd, Sp_115500_xqpu, Sp_052540_fsgn, Sp_152220_jawd, Sp_210011z16771,
Sp_002860_wmgy, Sp_212321z17928, Sp_140441z5399, Sp_064570_rfwn, Sp_107500_hizm, Sp_042330_kiwa, Sp_216830_tdgm, Sp_210571z17181, Sp_209331z16159, Sp_186181z9026, Sp_053930_pgma, Sp_088810_tswu, Sp_177270_djfh, Sp_039280_mgox, Sp_209021z15591, Sp_187071z9119, Sp_005930_fnou, Sp_023541z925, Sp_209531z16274, Sp_206100_zyhd, Sp_033170_gmxs, Sp_056570_aour, Sp_076270_kzyq, Sp_055480_smmw, Sp_145210_imoj,
Sp_116510_grgg, Sp_142880_tmjx, Sp_013121z644, Sp_074060_fdfx, Sp_025850_ngzk, Sp_192840_npmu, Sp_035110_wgdk, Sp_041350_tsni, Sp_074270_cewf, Sp_063580_ixpi, Sp_138360_nmcu, Sp_115690_rwep, Sp_113230_gecx, Sp_102470_xrac, Sp_146500_swhr, Sp_056590_kgrs, Sp_209921z16686, Sp_035620_fqxh, Sp_069720_rxjt, Sp_209211z15885, Sp_206290_uafc, Sp_121650_zwed, Sp_175601z7966, Sp_181921z8472, Sp_030830_ghtp,
Sp_144330_pdzi, Sp_139390_suog, Sp_180911z8396, Sp_016210_euey, Sp_108880_jaqj, Sp_057820_dwmw, Sp_122960_mqcz, Sp_204541z11773, Sp_068990_uzje, Sp_216551z18609, Sp_052630_emjn, Sp_080790_hmgm, Sp_115480_rhhz, Sp_005220_iixe, Sp_088800_xohy, Sp_133080_xgkz, Sp_121750_satz, Sp_202920_hror, Sp_157710_hsgt, Sp_142930_jzer, Sp_087060_teoz, Sp_178860_kdta, Sp_180651z8336, Sp_032070_aqje, Sp_210750_gpgi,
Sp_195171z10178, Sp_012590_xwij, Sp_021061z861, Sp_079950_sjfz, Sp_208601z14592, Sp_208571z14408, Sp_199771z10940, Sp_208251z13550, Sp_054920_fhtt, Sp_177680_iqhe, Sp_112860_ogmf, Sp_132320_czrc, Sp_061370_zwyg, Sp_053590_purn, Sp_118390_tpsd, Sp_180970_yprn, Sp_179411z8191, Sp_163480_qfmr, Sp_057590_cskf, Sp_101260_ypsy, Sp_005590_qdkx, Sp_005320_ijxm, Sp_208191z13136, Sp_021371z875, Sp_209851z16644,
Sp_208381z13797, Sp_098260_fzqo, Sp_043970_cfjw, Sp_211710_jiog, Sp_208051z12697, Sp_122611z4656, Sp_198920_smox, Sp_209071z15697, Sp_208491z14200, Sp_205360_ucyo, Sp_210011z16772, Sp_209101z15775, Sp_185010_mgcx, Sp_023540_uhkk, Sp_145170_crtu, Sp_178330_ehmw, Sp_177200_imkz, Sp_111190_difc, Sp_035190_sjpe, Sp_111460_qama, Sp_208781z15012, Sp_049240_cusj, Sp_160980_zwgs, Sp_044970_fpje, Sp_107330_kuud,
Sp_086000_gtce, Sp_108570_tzfj, Sp_169140_kutc, Sp_211441z17549, Sp_077410_niig, Sp_208591z14543, Sp_209391z16221, Sp_158811z6467, Sp_169610_zwpj, Sp_104550_oeqd, Sp_208211z13228, Sp_208191z13139, Sp_023940_hmaa, Sp_099090_wcrm, Sp_168780_zhrf, Sp_140441z5400, Sp_074271z2590, Sp_069711z2426, Sp_192591z9920, Sp_017250_xxgs, Sp_208781z15059, Sp_194920_iafn, Sp_210571z17180, Sp_212300_hgur, Sp_048280_muzy,
Sp_001950_idwu, Sp_079930_tkhe, Sp_050700_titm, Sp_149741z5886, Sp_080140_neoc, Sp_161310_npun, Sp_131290_rjfh, Sp_070851z2464, Sp_070640_izrr, Sp_028460_uzdt, Sp_204011z11687, Sp_068180_uufu, Sp_148150_onow, Sp_008550_pprc, Sp_141380_igkc, Sp_153110_xgug, Sp_024800_otga, Sp_169310_qxou, Sp_034161z1258, Sp_142780_ticc, Sp_148910_zkfn, Sp_142461z5487, Sp_197770_cqua, Sp_113480_wups, Sp_216021z18567,
Sp_122360_dtqq, Sp_057420_cejg, Sp_180390_hsjj, Sp_181990_prci, Sp_199740_tnsc, Sp_140540_dpqx, Sp_058740_gtcx, Sp_208591z14458, Sp_183830_ryep, Sp_158210_ixja, Sp_067030_krrh, Sp_034820_stnf, Sp_208331z13660, Sp_071620_dahu, Sp_073610_hgpx, Sp_178600_xrrn, Sp_155371z6199, Sp_066501z2349, Sp_049510_mmiq, Sp_150780_ptsm, Sp_153681z6063, Sp_014110_sfps, Sp_063400_qmxz, Sp_213111z18096, Sp_000821z32,
Sp_002950_rcud, Sp_017040_jdwf, Sp_032420_fmtu, Sp_165910_timi, Sp_169990_uznq
